# malignant pleural mesothelioma

Organism: Mus musculus
Source: Rat Genome Database disease ontology annotations
Evidence codes: ISO sequence orthology

A pleural cancer that has material basis in mesothelium cells.

Genes annotated directly (20):
- Ncoa2 (nuclear receptor coactivator 2): ameliorates, ISO PMID:22011668
- Nf2 (neurofibromin 2): ISO PMID:26928227 | disease progression, ISO PMID:26493618; ISO PMID:27378628
- Csf1r (colony stimulating factor 1 receptor): ISO PMID:24722292
- Mir200b (microRNA 200b): ISO PMID:26125439
- Birc7 (baculoviral IAP repeat-containing 7): ameliorates, ISO PMID:17253596
- Mlh1 (mutL homolog 1): disease progression, ISO PMID:23810210
- Kdm6a (lysine (K)-specific demethylase 6A): ISO PMID:28197626
- Il7r (interleukin 7 receptor): disease progression, ISO PMID:26155428
- Emx2 (empty spiracles homeobox 2): exacerbates, ISO PMID:25023662
- Smo (smoothened, frizzled class receptor): disease progression, ISO PMID:23379358; ISO PMID:33209614
- Slc7a5 (solute carrier family 7 (cationic amino acid transporter, y+ system), member 5): ISO PMID:24912849 | disease progression, ISO PMID:22199264
- Ezh2 (enhancer of zeste 2 polycomb repressive complex 2 subunit): disease progression, ISO PMID:22028491
- Chrna7 (cholinergic receptor, nicotinic, alpha polypeptide 7): ameliorates, ISO PMID:18722110
- Mir193a (microRNA 193a): ISO PMID:26125439
- Rad21 (RAD21 cohesin complex component): ISO PMID:19380173
- Bap1 (Brca1 associated protein 1): disease progression, ISO PMID:27422796
- Xiap (X-linked inhibitor of apoptosis): ameliorates, ISO PMID:17253596
- Mir192 (microRNA 192): ISO PMID:26125439
- Birc5 (baculoviral IAP repeat-containing 5): exacerbates, ISO PMID:17253596
- Setd2 (SET domain containing 2): ISO PMID:26928227 | disease progression, ISO PMID:33691361

Identifier: DOID:7474
Synonyms: malignant mesothelioma of pleura
Parent terms: is a respiratory system cancer; is a malignant mesothelioma; is a pleural cancer
